MapMan bin: protein > assembly and cofactor ligation;misc > rhodanese;amino acid metabolism
Species: Chlamydomonas reinhardtii
Database: MapMan bin assignment (MapMan 3, JGI v5.5)
Parent bin: protein > assembly and cofactor ligation;misc
Child terms with annotated genes: protein > assembly and cofactor ligation;misc > rhodanese;amino acid metabolism > degradation (1)

protein > assembly and cofactor ligation;misc > rhodanese;amino acid metabolism > degradation (1):
CHLRE_13g607050v5
